D-alanine biosynthesis in Chryseobacterium piperi

Class: Amino-acid biosynthesis. Proteins placed by automatic annotation (unreviewed entries).

Sub-pathway: D-alanine from L-alanine
Step 1 of 1: alanine racemase (EC 5.1.1.1). Genes: IQ37_10230 (A0A086BF76)
  L-alanine = D-alanine [RHEA:20249]
